One subsystem of Gut microbiome atlas model msp_0292, a genome-scale metabolic model of unclassified Lachnospiraceae (metagenomic species pangenome msp_0292): 9 reactions.
The model file names no subsystems; reactions are grouped by the subsystem or pathway that their identifiers have in BiGG, VMH, KEGG or MetaCyc, so a group may be only a fragment of its pathway.

reaction | equation | compartment | EC | gene rule | PMID
6,7-Dimethyl-8-(1-D-ribityl)lumazine:6,7-dimethyl-8-(1-D-ribityl) | 2 6-7-Dimethyl-8--1-D-ribityllumazine → Riboflavin + 4--1-D-Ribitylamino-5-aminouracil | cytosol | 2.5.1.9 | - | -
ATP:riboflavin 5'-phosphotransferase | ATP + Riboflavin → ADP + FMN | cytosol | 2.7.1.26 | - | -
ATP:FMN adenylyltransferase | ATP + FMN → PPi + FAD | cytosol | 2.7.7.2 | - | -
Riboflavin-5-phosphate phosphohydrolase (acid optimum) | H2O + FMN → Phosphate + H+ + Riboflavin | cytosol | 3.1.3.2 | - | -
GTP 7,8-8,9-dihydrolase (pyrophosphate-forming) | 3 H2O + GTP → PPi + Formate + H+ + 2,5-Diamino-6-(5'-phosphoribosylamino)-4-pyrimidineone | cytosol | 3.5.4.25 | - | -
2,5-Diamino-6-hydroxy-4-(5-phosphoribosylamino)-pyrimidine | H2O + H+ + 2,5-Diamino-6-(5'-phosphoribosylamino)-4-pyrimidineone → NH3 + 5-Amino-6--5-phosphoribosylaminouracil | cytosol | 3.5.4.26 | - | -
5-amino-6-(5-phosphoribitylamino)uracil:NADP+ 1'-oxidoreductase | NADPH + H+ + 5-Amino-6--5-phosphoribosylaminouracil → NADP + 5-Amino-6--5-phosphoribitylaminouracil | cytosol | 1.1.1.193 | - | -
pyrimidine phosphatase | H2O + 5-Amino-6--5-phosphoribitylaminouracil → Phosphate + H+ + 4--1-D-Ribitylamino-5-aminouracil | cytosol | 3.1.3.- | - | -
3,4-Dihydroxy-2-butanone 4-phosphate synthase | D-Ribulose5-phosphate → Formate + H+ + 3-4-dihydroxy-2-butanone4-phosphate | cytosol | 4.1.99.12 | - | -

Subsystem: Riboflavin metabolism